Pentose phosphate pathway in Flectobacillus major DSM 103
Subsystem of EMBL GEMs Flectobacillus major DSM 103, a genome-scale metabolic model of Flectobacillus major DSM 103. It holds 11 reactions and 13 genes.
The model file names no subsystems; reactions are grouped by the subsystem or pathway that their identifiers have in BiGG, VMH, KEGG or MetaCyc, so a group may be only a fragment of its pathway.

- 2-Dehydro-3-deoxy-D-gluconate 6-phosphate => Glyceraldehyde 3-phosphate + Pyruvate in the cytosol. 2-dehydro-3-deoxy-phosphogluconate aldolase (EC 4.1.2.55), encoded by WP_026995895.1.
- Glyceraldehyde 3-phosphate + Sedoheptulose 7-phosphate <=> D-Erythrose 4-phosphate + D-Fructose 6-phosphate in the cytosol. Transaldolase (EC 2.2.1.2), encoded by WP_026998098.1 or WP_044175296.1.
- Sedoheptulose 1,7-bisphosphate <=> Dihydroxyacetone phosphate + D-Erythrose 4-phosphate in the cytosol. Sedoheptulose 1,7-bisphosphate D-glyceraldehyde-3-phosphate-lyase (EC 4.1.2.13), encoded by WP_026996193.1.
- D-Erythrose 4-phosphate + D-Xylulose 5-phosphate <=> D-Fructose 6-phosphate + Glyceraldehyde 3-phosphate in the cytosol. Transketolase (EC 2.2.1.1), encoded by (WP_026994717.1 and WP_026994720.1) or (WP_044173315.1 and WP_044173317.1).
- Alpha-D-Ribose 5-phosphate + D-Xylulose 5-phosphate <=> Glyceraldehyde 3-phosphate + Sedoheptulose 7-phosphate in the cytosol. Transketolase (EC 2.2.1.1), encoded by (WP_026994717.1 and WP_026994720.1) or (WP_044173315.1 and WP_044173317.1).
- ATP + Sedoheptulose 7-phosphate => ADP + H+ + Sedoheptulose 1,7-bisphosphate in the cytosol. Phosphofructokinase (s7p) (EC 2.7.1.11), encoded by WP_026994652.1.
- NADP+ + Beta D glucose 6 phosphate => 6-phospho-D-glucono-1,5-lactone + H+ + NADPH in the cytosol. Beta-D-Glucose-6-phosphate NADP+ 1-oxoreductase (EC 1.1.1.49), no gene assigned.
- 6-phospho-D-glucono-1,5-lactone + H2O => 6-Phospho-D-gluconate + H+ in the cytosol. 6-phosphogluconolactonase (EC 3.1.1.31), encoded by WP_044171897.1.
- 6-Phospho-D-gluconate + NADP+ => CO2 + NADPH + D-Ribulose 5-phosphate in the cytosol. Phosphogluconate dehydrogenase (EC 1.1.1.44), encoded by WP_026995570.1.
- D-Ribulose 5-phosphate <=> D-Xylulose 5-phosphate in the cytosol. Ribulose 5-phosphate 3-epimerase (EC 5.1.3.1), encoded by WP_026994991.1.
- Alpha-D-Ribose 5-phosphate <=> D-Ribulose 5-phosphate in the cytosol. Ribose-5-phosphate isomerase (EC 5.3.1.6), encoded by WP_026994531.1.

Genes: WP_026995895.1, WP_026996193.1, WP_026995570.1, WP_026994652.1, WP_044171897.1, WP_026994991.1, WP_026994531.1, WP_026998098.1, WP_044175296.1, WP_026994717.1, WP_026994720.1, WP_044173315.1, WP_044173317.1